Pathway: ABC transporters - Clostridium thermosuccinogenes
KEGG pathway cthd02010
Organism: Clostridium thermosuccinogenes (Prokaryotes > Bacteria > Clostridia > Clostridium)
Genes are placed on KEGG's reference pathway by orthology. The organism may not use every step.
Class: Environmental Information Processing > Membrane transport

Interactions and regulation (reference wiring, genes placed by orthology):
Key: -> activation, -| inhibition, => induced expression, =| repressed expression, --- binding, -+- dissociation, ..> indirect effect, -/- lost interaction, ... state change.
Orthophosphate is linked to the complex of pstB + pstA + pstC + CDO33_16200 [pstS] (relation type not given)
Alkanesulfonate is linked to the complex of CDO33_17015 [ssuB] + CDO33_17020 [ssuC] + CDO33_17010 [ssuA] (relation type not given)
Molybdate is linked to the complex of CDO33_05200 [modC] + modB + modA (relation type not given)
Lipoprotein is linked to CDO33_17045 [lolD] (relation type not given)
L-Arginine/L-Lysine/L-Histidine is linked to the complex of CDO33_04315 [artP] + CDO33_04320 [artQ] + glnQ (relation type not given)
Maltose/Maltodextrin is linked to CDO33_03065 [msmX] (relation type not given)
Galactose oligosaccharide/Cyclomaltodextrin/Maltodextrin is linked to the complex of CDO33_03065 [msmX] + CDO33_15725 [ganQ] + CDO33_15730 [ganP] + CDO33_15735 [cycB] (relation type not given)
L-Lysine is linked to the complex of CDO33_11575 [lysY] + CDO33_11580 [lysX2] + CDO33_11585 [lysX1] (relation type not given)
L-Valine/L-Leucine/L-Isoleucine is linked to the complex of CDO33_14800 [livF] + CDO33_14805 [livG] + CDO33_14810 [livM] + CDO33_14815 [livH] + CDO33_14820 [livK] (relation type not given)
Bacitracin is linked to the complex of CDO33_19695 [braD] + CDO33_19690 [braE] (relation type not given)
Melibiose/Raffinose/Isomaltotriose is linked to the complex of CDO33_03065 [msmX] + CDO33_11705 [msmE] (relation type not given)
Lactose/L-Arabinose is linked to CDO33_14650 [lacE] (relation type not given)
Mannitol/D-Sorbitol is linked to CDO33_03065 [msmX] (relation type not given)
D-Methionine is linked to the complex of CDO33_09580 [metN] + CDO33_09575 [metI] + CDO33_09570 [metQ] (relation type not given)
Sucrose/Maltose/alpha,alpha-Trehalose is linked to CDO33_03065 [msmX] (relation type not given)
Aldotetraouronic acid is linked to the complex of CDO33_11100 [lplC] group (CDO33_11100 [lplC], CDO33_15615 [lplC], CDO33_05115 [lplC], CDO33_18210 [lplC], CDO33_02340 [lplC], CDO33_20240 [lplC], CDO33_20315 [lplC], CDO33_09695 [lplC], CDO33_09775 [lplC], CDO33_10225 [lplC], CDO33_11910 [lplC], CDO33_16420 [lplC], CDO33_01275 [lplC], CDO33_05810 [lplC], CDO33_03195 [lplC], CDO33_10405 [lplC], CDO33_19065 [lplC], CDO33_13050 [lplC], CDO33_16810 [lplC], CDO33_16900 [lplC], CDO33_06115 [lplC], CDO33_10550 [lplC], CDO33_04350 [lplC], CDO33_10705 [lplC], CDO33_14985 [lplC], CDO33_06395 [lplC], CDO33_01895 [lplC], CDO33_06930 [lplC]) + CDO33_11105 [lplB] group (CDO33_11105 [lplB], CDO33_15620 [lplB], CDO33_05110 [lplB], CDO33_18215 [lplB], CDO33_02345 [lplB], CDO33_06925 [lplB], CDO33_20235 [lplB], CDO33_20310 [lplB], CDO33_09700 [lplB], CDO33_09780 [lplB], CDO33_10230 [lplB], CDO33_11915 [lplB], CDO33_16425 [lplB], CDO33_01270 [lplB], CDO33_05800 [lplB], CDO33_03190 [lplB], CDO33_10400 [lplB], CDO33_19070 [lplB], CDO33_13055 [lplB], CDO33_16815 [lplB], CDO33_16905 [lplB], CDO33_06110 [lplB], CDO33_10555 [lplB], CDO33_04345 [lplB], CDO33_10710 [lplB], CDO33_14990 [lplB], CDO33_01890 [lplB], CDO33_06390 [lplB]) + CDO33_11110 [lplA] group (CDO33_11110 [lplA], CDO33_15625 [lplA], CDO33_18205 [lplA], CDO33_02335 [lplA], CDO33_20245 [lplA], CDO33_20320 [lplA], CDO33_09690 [lplA], CDO33_16415 [lplA], CDO33_01280 [lplA], CDO33_01295 [lplA], CDO33_05805 [lplA], CDO33_03185 [lplA], CDO33_10235 [lplA], CDO33_10410 [lplA], CDO33_14835 [lplA], CDO33_13045 [lplA], CDO33_16820 [lplA], CDO33_16895 [lplA], CDO33_06120 [lplA], CDO33_10545 [lplA], CDO33_04355 [lplA], CDO33_10700 [lplA], CDO33_14980 [lplA], CDO33_09770 [lplA], CDO33_06400 [lplA], CDO33_11920 [lplA], CDO33_05120 [lplA], CDO33_19060 [lplA], CDO33_01900 [lplA], CDO33_06920 [lplA]) (relation type not given)
Oligopeptide is linked to the complex of CDO33_00850 [oppF] + CDO33_00855 [oppD] + CDO33_00860 [oppC] + CDO33_00865 [oppB] + CDO33_00845 [oppA] (relation type not given)
Cellobiose is linked to CDO33_03065 [msmX] (relation type not given)
alpha-1,5-L-Arabinobiose/alpha-1,5-L-Arabinotriose/alpha-1,5-L-Arabinotetraose is linked to CDO33_03065 [msmX] (relation type not given)
Chitobiose is linked to CDO33_03065 [msmX] (relation type not given)
Coelichelin/Fe-enterobactin is linked to the complex of CDO33_11990 [fagD] + CDO33_11985 [fepD] + CDO33_11975 [fepC] + CDO33_11980 [fepG] (relation type not given)
D-Glucose/D-Mannose is linked to CDO33_03065 [msmX] (relation type not given)
Adenosine/Inosine/Uridine is linked to the complex of CDO33_18565 [bmpA] + CDO33_18570 [nupC] + CDO33_18580 [nupA] + CDO33_18575 [nupB] (relation type not given)
Zinc cation is linked to the complex of CDO33_11680 [znuC]/CDO33_04850 [znuC] + CDO33_11675 [znuB]/CDO33_04855 [znuB] + CDO33_11685 [znuA]/CDO33_04845 [znuA] (relation type not given)
D-Xylose is linked to xylF (relation type not given)
Cobalt ion is linked to the complex of cbiQ + CDO33_03895 [cbiM] + CDO33_03905 [cbiO] (relation type not given)
Nickel is linked to the complex of cbiQ + CDO33_03895 [cbiM] + CDO33_03905 [cbiO] (relation type not given)
Biotin is linked to CDO33_15525 [bioY] (relation type not given)
Biotin is linked to the complex of CDO33_17650 [ecfT] + CDO33_17665 [ecfA1] + CDO33_15525 [bioY] + CDO33_17655 [ecfA2] (relation type not given)

Genes:
CDO33_17010: ABC transporter substrate-binding protein [K15553]
CDO33_17020: ABC transporter permease [K15554]
CDO33_17015: ABC transporter ATP-binding protein [K15555; EC 7.6.2.14]
modA (CDO33_05190): molybdate ABC transporter substrate-binding protein [K02020]
modB (CDO33_05195): molybdenum ABC transporter permease subunit [K02018]
CDO33_05200: hypothetical protein [K02017; EC 7.3.2.5]
CDO33_03065: sugar ABC transporter ATP-binding protein [K10112; EC 7.5.2.-]
CDO33_15735: maltose ABC transporter substrate-binding protein [K15770]
CDO33_15730: sugar ABC transporter permease [K15771]
CDO33_15725: sugar ABC transporter permease [K15772]
CDO33_11705: sugar ABC transporter substrate-binding protein [K10117]
CDO33_14650: hypothetical protein [K10188]
CDO33_11110: hypothetical protein [K17318]
CDO33_15625: hypothetical protein [K17318]
CDO33_18205: sugar ABC transporter substrate-binding protein [K17318]
CDO33_02335: hypothetical protein [K17318]
CDO33_20245: hypothetical protein [K17318]
CDO33_20320: hypothetical protein [K17318]
CDO33_09690: ABC transporter substrate-binding protein [K17318]
CDO33_16415: hypothetical protein [K17318]
CDO33_01280: ABC transporter substrate-binding protein [K17318]
CDO33_01295: hypothetical protein [K17318]
CDO33_05805: hypothetical protein [K17318]
CDO33_03185: ABC transporter substrate-binding protein [K17318]
CDO33_10235: ABC transporter substrate-binding protein [K17318]
CDO33_10410: ABC transporter substrate-binding protein [K17318]
CDO33_14835: hypothetical protein [K17318]
CDO33_13045: hypothetical protein [K17318]
CDO33_16820: hypothetical protein [K17318]
CDO33_16895: hypothetical protein [K17318]
CDO33_06120: hypothetical protein [K17318]
CDO33_10545: hypothetical protein [K17318]
CDO33_04355: hypothetical protein [K17318]
CDO33_10700: hypothetical protein [K17318]
CDO33_14980: hypothetical protein [K17318]
CDO33_09770: hypothetical protein [K17318]
CDO33_06400: hypothetical protein [K17318]
CDO33_11920: ABC transporter substrate-binding protein [K17318]
CDO33_05120: hypothetical protein [K17318]
CDO33_19060: hypothetical protein [K17318]
CDO33_01900: ABC transporter substrate-binding protein [K17318]
CDO33_06920: hypothetical protein [K17318]
CDO33_11105: protein lplB [K17319]
CDO33_15620: sugar ABC transporter permease [K17319]
CDO33_05110: hypothetical protein [K17319]
CDO33_18215: sugar ABC transporter permease [K17319]
CDO33_02345: sugar ABC transporter permease [K17319]
CDO33_06925: sugar ABC transporter permease [K17319]
CDO33_20235: protein lplB [K17319]
CDO33_20310: protein lplB [K17319]
CDO33_09700: sugar ABC transporter permease [K17319]
CDO33_09780: ABC transporter permease [K17319]
CDO33_10230: sugar ABC transporter permease [K17319]
CDO33_11915: sugar ABC transporter permease [K17319]
CDO33_16425: sugar ABC transporter permease [K17319]
CDO33_01270: sugar ABC transporter permease [K17319]
CDO33_05800: protein lplB [K17319]
CDO33_03190: ABC transporter permease [K17319]
CDO33_10400: sugar ABC transporter permease [K17319]
CDO33_19070: protein lplB [K17319]
CDO33_13055: hypothetical protein [K17319]
CDO33_16815: sugar ABC transporter permease [K17319]
CDO33_16905: hypothetical protein [K17319]
CDO33_06110: sugar ABC transporter permease [K17319]
CDO33_10555: hypothetical protein [K17319]
CDO33_04345: protein lplB [K17319]
CDO33_10710: protein lplB [K17319]
CDO33_14990: hypothetical protein [K17319]
CDO33_01890: sugar ABC transporter permease [K17319]
CDO33_06390: protein lplB [K17319]
CDO33_11100: ABC transporter permease [K17320]
CDO33_15615: sugar ABC transporter permease [K17320]
CDO33_05115: hypothetical protein [K17320]
CDO33_18210: sugar ABC transporter permease [K17320]
CDO33_02340: sugar ABC transporter permease [K17320]
CDO33_20240: ABC transporter permease [K17320]
CDO33_20315: sugar ABC transporter permease [K17320]
CDO33_09695: sugar ABC transporter permease [K17320]
CDO33_09775: ABC transporter permease [K17320]
CDO33_10225: sugar ABC transporter permease [K17320]
CDO33_11910: sugar ABC transporter permease [K17320]
CDO33_16420: sugar ABC transporter permease [K17320]
CDO33_01275: sugar ABC transporter permease [K17320]
CDO33_05810: sugar ABC transporter permease [K17320]
CDO33_03195: ABC transporter permease [K17320]
CDO33_10405: sugar ABC transporter permease [K17320]
CDO33_19065: ABC transporter permease [K17320]
CDO33_13050: sugar ABC transporter permease [K17320]
CDO33_16810: sugar ABC transporter permease [K17320]
CDO33_16900: hypothetical protein [K17320]
CDO33_06115: sugar ABC transporter permease [K17320]
CDO33_10550: hypothetical protein [K17320]
CDO33_04350: sugar ABC transporter permease [K17320]
CDO33_10705: sugar ABC transporter permease [K17320]
CDO33_14985: hypothetical protein [K17320]
CDO33_06395: ABC transporter permease [K17320]
CDO33_01895: sugar ABC transporter permease [K17320]
CDO33_06930: sugar ABC transporter permease [K17320]
CDO33_15505: sugar ABC transporter substrate-binding protein [K10546]
CDO33_15515: ABC transporter permease [K10547]
CDO33_15510: ABC transporter ATP-binding protein [K10548; EC 7.5.2.-]
CDO33_18565: hypothetical protein [K07335]
CDO33_18575: hypothetical protein [K23535]
CDO33_18570: ABC transporter permease [K23536]
CDO33_18580: heme ABC transporter ATP-binding protein [K23537]
xylF (CDO33_15500): D-xylose transporter subunit XylF [K10543]
CDO33_16200: hypothetical protein [K02040]
pstC (CDO33_16205): phosphate ABC transporter permease subunit PstC [K02037]
pstA (CDO33_16210): phosphate ABC transporter, permease protein PstA [K02038]
pstB (CDO33_16215): phosphate ABC transporter ATP-binding protein [K02036; EC 7.3.2.1]
CDO33_04315: hypothetical protein [K23059]
CDO33_04320: amino acid ABC transporter permease [K17077]
glnQ (CDO33_04325): glutamine ABC transporter ATP-binding protein [K23060; EC 7.4.2.1]
CDO33_11585: ABC transporter substrate-binding protein [K17073]
CDO33_11580: amino acid ABC transporter substrate-binding protein [K17074]
CDO33_11575: ABC transporter [K17076]
CDO33_14820: ethanolamine utilization protein EutJ [K01999]
CDO33_14815: branched-chain amino acid ABC transporter permease [K01997]
CDO33_14810: branched-chain amino acid ABC transporter permease [K01998]
CDO33_14805: ABC transporter ATP-binding protein [K01995]
CDO33_14800: ABC transporter ATP-binding protein [K01996]
CDO33_09570: methionine ABC transporter substrate-binding protein [K02073]
CDO33_09575: methionine ABC transporter permease [K02072]
CDO33_09580: methionine ABC transporter ATP-binding protein [K02071]
CDO33_00845: peptide ABC transporter substrate-binding protein [K15580]
CDO33_00865: peptide ABC transporter permease [K15581]
CDO33_00860: peptide ABC transporter permease [K15582]
CDO33_00855: peptide ABC transporter ATP-binding protein [K15583]
CDO33_00850: peptide ABC transporter ATP-binding protein [K10823]
CDO33_11990: iron ABC transporter permease [K25286]
CDO33_11985: iron ABC transporter [K23186]
CDO33_11980: iron ABC transporter [K23187]
CDO33_11975: iron dicitrate ABC transporter ATP-binding protein [K23188; EC 7.2.2.17, 7.2.2.-]
CDO33_11685: ABC transporter substrate-binding protein [K09815]
CDO33_04845: ABC transporter substrate-binding protein [K09815]
CDO33_11675: ABC transporter [K09816]
CDO33_04855: metal ABC transporter permease [K09816]
CDO33_11680: ABC transporter [K09817; EC 7.2.2.20]
CDO33_04850: zinc ABC transporter ATP-binding protein [K09817; EC 7.2.2.20]
CDO33_03895: cobalamin biosynthesis protein CbiM [K02007]
cbiQ (CDO33_03900): cobalt ECF transporter T component CbiQ [K02008]
CDO33_03905: cobalt ABC transporter ATP-binding protein [K02006]
CDO33_15525: biotin transporter BioY [K03523]
CDO33_17650: transporter [K16785]
CDO33_17665: energy-coupling factor transporter ATPase [K16786; EC 7.-.-.-]
CDO33_17655: energy-coupling factor transporter ATPase [K16787; EC 7.-.-.-]
CDO33_17220: multidrug ABC transporter permease [K20491]
CDO33_17215: lantibiotic ABC transporter [K20492]
CDO33_17225: lantibiotic ABC transporter ATP-binding protein [K20490]
CDO33_17045: ABC transporter ATP-binding protein [K09810; EC 7.6.2.-]
CDO33_19690: cell division protein FtsX [K19084]
CDO33_19695: bacteriocin ABC transporter ATP-binding protein [K19083]
CDO33_11260: hypothetical protein [K09811]
CDO33_03080: cell division protein FtsX [K09811]
CDO33_11265: ABC transporter [K09812]
ftsE (CDO33_03075): cell division ATP-binding protein FtsE [K09812]
CDO33_05260: ABC transporter [K18889]
CDO33_20210: ATPase [K18889]
CDO33_14245: multidrug ABC transporter ATP-binding protein [K18889]
CDO33_07035: multidrug ABC transporter ATP-binding protein [K18889]
CDO33_05265: multidrug ABC transporter ATP-binding protein [K18890]
CDO33_20205: ABC transporter ATP-binding protein [K18890]
CDO33_14240: hypothetical protein [K18890]
CDO33_07040: multidrug ABC transporter ATP-binding protein [K18890]
CDO33_14600: ABC transporter [K18887]
CDO33_09980: ABC transporter [K18887]
CDO33_14605: multidrug ABC transporter ATP-binding protein [K18888]
CDO33_09975: multidrug ABC transporter ATP-binding protein [K18888]
CDO33_18090: ABC transporter [K18231]
